Cobalamine/B12 biosynthesis in Lachnoanaerobaculum umeaense DSM 23576

Genome GCF_003589745.1 (Clostridia); 18 of 24 orthologous groups present.

- CysG, Uroporphyrinogen-III C-methyltransferase (COG0007; EC 2.1.1.107): D4A81_RS01055 (WP_111525051.1, 497 aa)
  uroporphyrinogen III + 2 S-adenosyl-L-methionine = precorrin-2 + 2 S-adenosyl-L-homocysteine + H(+)
- CobF, Precorrin-2 methylase (COG2243; EC 2.1.1.130): D4A81_RS06210 (WP_111524879.1, 228 aa)
  precorrin-2 + S-adenosyl-L-methionine = precorrin-3A + S-adenosyl-L-homocysteine + H(+)
- CobJ, Precorrin-3B methylase (COG1010; EC 2.1.1.131): D4A81_RS06215 (WP_111524878.1, 243 aa)
  precorrin-3B + S-adenosyl-L-methionine = precorrin-4 + S-adenosyl-L-homocysteine + 3 H(+)
- CobM, Precorrin-4 methylase (COG2875; EC 2.1.1.133;EC 2.1.1.271): D4A81_RS06275 (WP_111524866.1, 253 aa)
  precorrin-4 + S-adenosyl-L-methionine = precorrin-5 + S-adenosyl-L-homocysteine; Co-precorrin-4 + S-adenosyl-L-methionine = Co-precorrin-5A + S-adenosyl-L-homocysteine + H(+)
- CobK, Precorrin-6x reductase (COG2099; EC 1.3.1.54): D4A81_RS06220 (WP_111524877.1, 253 aa)
  precorrin-6B + NADP(+) = precorrin-6A + NADPH + 2 H(+)
- CobL, Precorrin-6B methylase 1 (COG2241; EC 2.1.1.132): D4A81_RS06225 (WP_111524876.1, 410 aa)
  precorrin-6B + 2 S-adenosyl-L-methionine = precorrin-8X + 2 S-adenosyl-L-homocysteine + CO2 + 3 H(+)
- CobL, Precorrin-6B methylase 2 (COG2242; EC 2.1.1.132): D4A81_RS06225 (WP_111524876.1, 410 aa)
  precorrin-6B + 2 S-adenosyl-L-methionine = precorrin-8X + 2 S-adenosyl-L-homocysteine + CO2 + 3 H(+)
- CobH, Precorrin-8X methylmutase CbiC/CobH (COG2082; EC 5.4.99.61): D4A81_RS06290 (WP_111524863.1, 217 aa)
  precorrin-8X + 3 H(+) = hydrogenobyrinate
- CobB, Cobyrinic acid a,c-diamide synthase (COG1797; EC 6.3.5.9;EC6.3.5.11): D4A81_RS06250 (WP_111524871.1, 448 aa)
  hydrogenobyrinate + 2 L-glutamine + 2 ATP + 2 H2O = hydrogenobyrinate a,c-diamide + 2 L-glutamate + 2 ADP + 2 phosphate + 2 H(+); cob(II)yrinate + 2 L-glutamine + 2 ATP + 2 H2O = cob(II)yrinate a,c diamide + 2 L-glutamate + 2 ADP + 2 phosphate + 2 H(+)
- BtuR, ATP:corrinoid adenosyltransferase (COG2109; EC 2.5.1.17): D4A81_RS03640 (WP_111525449.1, 174 aa)
  (1) 2 cob(II)alamin + reduced [electron-transfer flavoprotein] + 2 ATP = 2 adenosylcob(III)alamin + 2 triphosphate + oxidized [electron-transfer flavoprotein] + 3 H(+). (2) 2 cob(II)yrinate a,c diamide + reduced [electron-transfer flavoprotein] + 2 ATP = 2 adenosylcob(III)yrinate a,c-diamide + 2 triphosphate + oxidized [electron-transfer flavoprotein] + 3 H(+)
- CobQ, Cobyric acid synthase (COG1492; EC 6.3.5.10): D4A81_RS06285 (WP_111524864.1, 502 aa)
  adenosylcob(III)yrinate a,c-diamide + 4 L-glutamine + 4 ATP + 4 H2O = adenosylcob(III)yrate + 4 L-glutamate + 4 ADP + 4 phosphate + 4 H(+)
- CbiB, Cobalamin biosynthesis protein CobD/CbiB (COG1270; EC 6.3.1.10): D4A81_RS06270 (WP_111524867.1, 340 aa)
  (1) (R)-1-aminopropan-2-yl phosphate + adenosylcob(III)yrate + ATP = adenosylcob(III)inamide phosphate + ADP + phosphate + H(+). (2) (R)-1-aminopropan-2-ol + adenosylcob(III)yrate + ATP = adenosylcob(III)inamide + ADP + phosphate + H(+)
- CobU, Adenosyl cobinamide kinase/adenosyl cobinamide phosphate guanylyltransferase (COG2087; EC 2.7.7.62;EC 2.7.1.156): D4A81_RS06260 (WP_111524869.1, 174 aa)
  adenosylcob(III)inamide phosphate + GTP + H(+) = adenosylcob(III)inamide-GDP + diphosphate; (1) adenosylcob(III)inamide + GTP = adenosylcob(III)inamide phosphate + GDP + H(+). (2) adenosylcob(III)inamide + ATP = adenosylcob(III)inamide phosphate + ADP + H(+)
- CobS, Cobalamin synthase CobS (adenosylcobinamide-GDP ribazoletransferase) (COG0368; EC 2.7.8.26): D4A81_RS06265 (WP_111524868.1, 252 aa)
  (1) alpha-ribazole + adenosylcob(III)inamide-GDP = adenosylcob(III)alamin + GMP + H(+). (2) alpha-ribazole 5'-phosphate + adenosylcob(III)inamide-GDP = adenosylcob(III)alamin 5'-phosphate + GMP + H(+)
- CbiK, Cobalamin biosynthesis protein CbiK, Co2+ chelatase (COG4822; EC 4.99.1.3): D4A81_RS01045 (WP_111525053.1, 256 aa)
  (1) Co-sirohydrochlorin + 2 H(+) = sirohydrochlorin + Co(2+). (2) Co-precorrin-2 + 3 H(+) = precorrin-2 + Co(2+)
- CbiG, Cobalt-precorrin 5A hydrolase (COG2073; EC 3.7.1.12): D4A81_RS08105 (WP_242977608.1, 333 aa)
  Co-precorrin-5A + H2O = Co-precorrin-5B + acetaldehyde + H(+)
- CbiD, Cobalt-precorrin-5B methyltransferase (COG1903; EC 2.1.1.195): D4A81_RS06205 (WP_111524880.1, 396 aa)
  Co-precorrin-5B + S-adenosyl-L-methionine = Co-precorrin-6A + S-adenosyl-L-homocysteine
- CobT, NaMN:DMB phosphoribosyltransferase (COG2038; EC 2.4.2.21): D4A81_RS06255 (WP_111524870.1, 386 aa)
  5,6-dimethylbenzimidazole + nicotinate beta-D-ribonucleotide = alpha-ribazole 5'-phosphate + nicotinate + H(+)
Not found in this genome: CobN (COG1429), CobT2 (COG4547), PduO (COG2096), CobY (COG2266), SirB (COG2138), CbiZ (COG1865)
